Selenocysteinyl-tRNA(Sec) biosynthesis in Exiguobacterium oxidotolerans

Class: Aminoacyl-tRNA biosynthesis. Proteins placed by automatic annotation (unreviewed entries).

Sub-pathway: L-seryl-tRNA(Sec) from L-serine and tRNA(Sec)
Step 1 of 1: serine--tRNA ligase (EC 6.1.1.11). Genes: serS (EXIGUO9Y_420009, A0A653IH34)
  tRNA(Sec) + L-serine + ATP = L-seryl-tRNA(Sec) + AMP + diphosphate + H(+) [RHEA:42580]
  tRNA(Ser) + L-serine + ATP = L-seryl-tRNA(Ser) + AMP + diphosphate + H(+) [RHEA:12292]
